GDP-L-fucose biosynthesis via de novo pathway in Sediminicurvatus halobius

Class: Nucleotide-sugar biosynthesis. Proteins placed by automatic annotation (unreviewed entries).

Sub-pathway: GDP-L-fucose from GDP-alpha-D-mannose
Step 2 of 2: GDP-L-fucose synthase (EC 1.1.1.271). Genes: fcl (DEM34_10115, A0A2U2N180)
  GDP-beta-L-fucose + NADP(+) = GDP-4-dehydro-alpha-D-rhamnose + NADPH + H(+) [RHEA:18885]
